Organism: Cucumis sativus
Source: MapMan bin assignment (MapMan store resource 536)

Genes assigned to this bin (6):
csav3_7g002490 csav3_6g009600 csav3_1g015740 csav3_6g014170 csav3_6g048260 csav3_1g041860

MapMan bin: Multi-process regulation > SnRK1-kinase regulatory system > SnRK1 protein kinase complex > regulatory subunit beta
Identifier: 27.3.1.2
Parent bin: Multi-process regulation > SnRK1-kinase regulatory system > SnRK1 protein kinase complex
